# RNA biosynthesis > organelle machinery > RNA polymerase activities > plastid-encoded RNA polymerase (PEP) complex > essential co-factor components > component PAP10/TrxZ

Organism: Selaginella moellendorffii
Source: MapMan bin assignment (PLAZA 5.0)

Genes assigned to this bin (1):
- SMO146G0323

Identifier: 15.6.1.2.2.10
Parent bin: RNA biosynthesis > organelle machinery > RNA polymerase activities > plastid-encoded RNA polymerase (PEP) complex > essential co-factor components
